Cytoskeleton organisation > microfilament network > actin-membrane compartment interaction
Carpinus fangiana, MapMan bin assignment (PLAZA 5.0)

Identifier: 20.2.5
Parent bin: Cytoskeleton organisation > microfilament network
Child terms with annotated genes: Cytoskeleton organisation > microfilament network > actin-membrane compartment interaction > NET-type actin-membrane nexus protein families (7)

Cytoskeleton organisation > microfilament network > actin-membrane compartment interaction > NET-type actin-membrane nexus protein families (7):
- Cfa008459
- Cfa011841
- Cfa006032
- Cfa009434
- Cfa013799
- Cfa006181
- Cfa006879
